Organism: Heyndrickxia camelliae. Proteins placed by automatic annotation (unreviewed entries).

Sub-pathway: UDP-alpha-D-glucuronate from UDP-alpha-D-glucose
Step 1 of 1: UDP-glucose 6-dehydrogenase (EC 1.1.1.22). Genes: CWO92_12915 (A0A2N3LJ49), CWO92_11410 (A0A2N3LK78)
  UDP-alpha-D-glucose + 2 NAD(+) + H2O = UDP-alpha-D-glucuronate + 2 NADH + 3 H(+) [RHEA:23596]

Pathway: UDP-alpha-D-glucuronate biosynthesis (nucleotide-sugar biosynthesis) in Heyndrickxia camelliae.
